Cell cycle organisation > cytokinesis > cell-plate formation > SNARE cell-plate vesicle fusion complex > R-SNARE component VAMP721/VAMP722
Zoysia japonica ssp. nagirizaki, MapMan bin assignment (PLAZA 5.0)

Identifier: 13.4.2.3.4
Parent bin: Cell cycle organisation > cytokinesis > cell-plate formation > SNARE cell-plate vesicle fusion complex

Genes assigned to this bin (4):
- Zjn_sc00088.1.g00200.1.am.mkhc
- Zjn_sc00030.1.g00280.1.am.mkhc
- Zjn_sc00051.1.g00590.1.sm.mkhc
- Zjn_sc01021.1.g00010.1.sm.mkhc
